# Th1 and Th2 cell differentiation - Orcinus orca (killer whale)
KEGG pathway oor04658
Organism: Orcinus orca (killer whale) (Eukaryotes > Animals > Mammals > Artiodactyla)
Genes are placed on KEGG's reference pathway by orthology. The organism may not use every step.
Class: Organismal Systems > Immune system

[Interactions and regulation (reference wiring, genes placed by orthology)]
- DLL1/DLL4/DLL3 activates NOTCH3.
- NOTCH3 activates the complex of MAML2/MAML1/MAML3 + RBPJL/101273691 [RBPSUH] and the complex of NFKB1 + RELA.
- The complex of NFKB1 + RELA induces expression of IFNG.
- The complex of MAML2/MAML1/MAML3 + RBPJL/101273691 [RBPSUH] induces expression of TBX21.
- IFNG activates IFNGR1/IFNGR2.
- IFNGR1/IFNGR2 activates STAT1.
- IFNGR1/IFNGR2 binds JAK1.
- STAT1 induces expression of TBX21, IFNG and IL12RB1/IL12RB2.
- IL12A/IL12B activates IL12RB1/IL12RB2.
- IL12RB1/IL12RB2 activates STAT4.
- IL12RB1/IL12RB2 binds TYK2.
- STAT4 induces expression of TBX21, IFNG and IL12RB1/IL12RB2.
- CD4 binds LCK.
- LCK activates 101286910 [ZAP70].
- 101286910 [ZAP70] activates LAT.
- LAT activates PLCG1.
- PLCG1 activates D-myo-Inositol 1,4,5-trisphosphate and Diacylglycerol.
- Diacylglycerol activates PRKCQ.
- PRKCQ indirectly activates CHUK/IKBKB/IKBKG.
- CHUK/IKBKB/IKBKG phosphorylates NFKBIB/NFKBIA/NFKBIE.
- Calcium cation activates PPP3CC group (PPP3CC, PPP3CA, PPP3CB, PPP3R1, PPP3R2).
- PPP3CC group activates NFATC2/NFATC1/NFATC3 by dephosphorylation.
- NFATC2/NFATC1/NFATC3 induces expression of TBX21, IFNG, IL12RB1/IL12RB2, GATA3, IL2RA, IL4R, IL4, IL2, IL5 and IL13.
- 101275987 [MHC2] group (101275987 [MHC2], 101276823 [MHC2], 101277081 [MHC2], 101287624 [MHC2], 101287882 [MHC2], 101288385 [MHC2], 101289225 [MHC2]) activates CD247.
- CD247 binds 101286910 [ZAP70].
- MAPK1/MAPK3 activates FOS by phosphorylation.
- FOS induces expression of TBX21, IFNG, IL12RB1/IL12RB2, GATA3, IL2RA, IL4R, IL4, IL2, IL5 and IL13.
- NFKB1/RELA dissociates from NFKBIB/NFKBIA/NFKBIE.
- NFKB1/RELA induces expression of TBX21, IFNG, IL12RB1/IL12RB2, GATA3, IL2RA, IL4R, IL4, IL2, IL5 and IL13.
- IL2 activates IL2RA/IL2RB/IL2RG.
- IL2RA/IL2RB/IL2RG activates STAT5A/STAT5B.
- IL2RA/IL2RB/IL2RG binds JAK1/JAK3.
- STAT5A/STAT5B induces expression of GATA3, IL2RA, IL4R, IL4 and IL2.
- MAPK13 group (MAPK13, MAPK14, 101287579 [P38], 101287833 [P38]) activates JUN by phosphorylation.
- JUN induces expression of TBX21, IFNG, IL12RB1/IL12RB2, GATA3, IL2RA, IL4R, IL4, IL2, IL5 and IL13.
- MAPK10/MAPK8/MAPK9 activates JUN by phosphorylation.
- IL4 activates IL4R.
- IL4R activates STAT6.
- IL4R binds JAK1/JAK3.
- STAT6 induces expression of GATA3, IL2RA, IL4R, IL4 and IL2.
- GATA3 induces expression of GATA3, IL2RA, IL4R, IL4, IL2, IL5, IL13 and MAF.
- GATA3 inhibits TBX21.
- GATA3 represses expression of IL12RB1/IL12RB2.
- TBX21 induces expression of IFNG and IL12RB1/IL12RB2.
- TBX21 represses expression of GATA3 and IL4.
- TBX21 binds RUNX3.
- JAG1/JAG2 activates NOTCH1/NOTCH2.
- NOTCH1/NOTCH2 activates the complex of MAML2/MAML1/MAML3 + RBPJL/101273691 [RBPSUH].
- The complex of MAML2/MAML1/MAML3 + RBPJL/101273691 [RBPSUH] induces expression of GATA3 and IL4.
- MAF induces expression of IL2RA, IL4R and IL4.

[Genes]
- PLCG1 (101281412): 1-phosphatidylinositol 4,5-bisphosphate phosphodiesterase gamma-1 isoform X1 [K01116; EC 3.1.4.11]
- NFKB1 (101279857): nuclear factor NF-kappa-B p105 subunit isoform X1 [K02580]
- NFKBIB (101279981): NF-kappa-B inhibitor beta [K02581]
- NOTCH1 (101283560): neurogenic locus notch homolog protein 1 [K02599]
- PPP3CC (101271019): serine/threonine-protein phosphatase 2B catalytic subunit gamma isoform isoform X7 [K04348; EC 3.1.3.16]
- PPP3CA (101278517): protein phosphatase 3 catalytic subunit alpha isoform X3 [K04348; EC 3.1.3.16]
- PPP3CB (101286888): serine/threonine-protein phosphatase 2B catalytic subunit beta isoform isoform X7 [K04348; EC 3.1.3.16]
- MAPK1 (101273287): mitogen-activated protein kinase 1 isoform X1 [K04371; EC 2.7.11.24]
- MAPK3 (101289394): mitogen-activated protein kinase 3 [K04371; EC 2.7.11.24]
- FOS (101286650): protein c-Fos [K04379]
- MAPK10 (101277656): mitogen-activated protein kinase 10 isoform X4 [K04440; EC 2.7.11.24]
- MAPK8 (101281228): mitogen-activated protein kinase 8 isoform X2 [K04440; EC 2.7.11.24]
- MAPK9 (101287701): mitogen-activated protein kinase 9 isoform X5 [K04440; EC 2.7.11.24]
- MAPK13 (101269212): mitogen-activated protein kinase 13 isoform X7 [K04441; EC 2.7.11.24]
- MAPK14 (101269458): mitogen-activated protein kinase 14 isoform X1 [K04441; EC 2.7.11.24]
- 101287579: mitogen-activated protein kinase 12 isoform X6 [K04441; EC 2.7.11.24]
- 101287833: mitogen-activated protein kinase 11 isoform X5 [K04441; EC 2.7.11.24]
- NFATC1 (101283533): nuclear factor of activated T-cells, cytoplasmic 1 isoform X2 [K04446]
- JUN (101288913): transcription factor Jun [K04448]
- CHUK (101281072): inhibitor of nuclear factor kappa-B kinase subunit alpha isoform X1 [K04467; EC 2.7.11.10]
- IFNG (101282933): interferon gamma [K04687]
- NFKBIA (101289477): NF-kappa-B inhibitor alpha [K04734]
- RELA (101270342): transcription factor p65 isoform X1 [K04735]
- IL12RB1 (101281920): interleukin-12 receptor subunit beta-1 isoform X3 [K05063]
- IL12RB2 (101283273): interleukin-12 receptor subunit beta-2 [K05064]
- IL2RA (101275717): interleukin-2 receptor subunit alpha isoform X3 [K05068]
- IL2RB (101271954): interleukin-2 receptor subunit beta isoform X1 [K05069]
- IL2RG (101286718): cytokine receptor common subunit gamma isoform X1 [K05070]
- IL4R (101281237): interleukin-4 receptor subunit alpha isoform X2 [K05071]
- IFNGR1 (101276054): interferon gamma receptor 1 [K05132]
- IFNGR2 (101279441): interferon gamma receptor 2 isoform X1 [K05133]
- IL12A (101279088): interleukin-12 subunit alpha [K05406]
- IL12B (101272835): interleukin-12 subunit beta [K05425]
- IL5 (101289183): interleukin-5 [K05428]
- IL2 (101274648): interleukin-2 [K05429]
- IL4 (101290331): interleukin-4 [K05430]
- IL13 (101290079): interleukin-13 [K05435]
- LCK (101271418): tyrosine-protein kinase Lck [K05856; EC 2.7.10.2]
- NFKBIE (101277904): NF-kappa-B inhibitor epsilon [K05872]
- DLL1 (101270732): delta-like protein 1 [K06051]
- DLL4 (101275938): delta-like protein 4 [K06051]
- DLL3 (101279638): delta-like protein 3 [K06051]
- JAG1 (101273647): protein jagged-1 isoform X1 [K06052]
- RBPJL (101271678): recombining binding protein suppressor of hairless-like protein [K06053]
- 101273691: recombining binding protein suppressor of hairless isoform X3 [K06053]
- MAML2 (101271410): mastermind-like protein 2 [K06061]
- MAML1 (101272411): mastermind-like protein 1 isoform X1 [K06061]
- MAML3 (101283123): mastermind-like protein 3 isoform X1 [K06061]
- PPP3R1 (101272877): calcineurin subunit B type 1 [K06268]
- PPP3R2 (105748080): LOW QUALITY PROTEIN: calcineurin subunit B type 2 [K06268]
- 101279567: T-cell surface glycoprotein CD3 delta chain [K06450]
- 101279986: T-cell surface glycoprotein CD3 epsilon chain [K06451]
- 101279311: T-cell surface glycoprotein CD3 gamma chain isoform X2 [K06452]
- CD247 (101281326): T-cell surface glycoprotein CD3 zeta chain [K06453]
- CD4 (101285114): T-cell surface glycoprotein CD4 [K06454]
- 101275987: MHC class II antigen [K06752]
- 101276823: MHC class II antigen [K06752]
- 101277081: MHC class II antigen [K06752]
- 101287624: MHC class II antigen [K06752]
- 101287882: MHC class II antigen [K06752]
- 101288385: MHC class II antigen [K06752]
- 101289225: MHC class II antigen [K06752]
- IKBKB (101285763): inhibitor of nuclear factor kappa-B kinase subunit beta isoform X1 [K07209; EC 2.7.11.10]
- IKBKG (101272428): NF-kappa-B essential modulator isoform X1 [K07210]
- 101286910: tyrosine-protein kinase ZAP-70 isoform X1 [K07360; EC 2.7.10.2]
- LAT (101270618): linker for activation of T-cells family member 1 isoform X1 [K07362]
- MAF (101277045): LOW QUALITY PROTEIN: transcription factor Maf [K09035]
- RUNX3 (101285416): runt-related transcription factor 3 [K09279]
- TBX21 (101273578): T-box transcription factor TBX21 [K10166]
- JAK1 (101275383): tyrosine-protein kinase JAK1 [K11217; EC 2.7.10.2]
- JAK3 (101283171): tyrosine-protein kinase JAK3 [K11218; EC 2.7.10.2]
- TYK2 (101278346): non-receptor tyrosine-protein kinase TYK2 isoform X2 [K11219; EC 2.7.10.2]
- STAT1 (101272458): signal transducer and activator of transcription 1-alpha/beta isoform X1 [K11220]
- STAT4 (101272876): signal transducer and activator of transcription 4 isoform X2 [K11222]
- STAT5A (101280792): signal transducer and activator of transcription 5A isoform X1 [K11223]
- STAT5B (101280265): signal transducer and activator of transcription 5B isoform X1 [K11224]
- STAT6 (101273788): signal transducer and activator of transcription 6 [K11225]
- NFATC2 (101289855): nuclear factor of activated T-cells, cytoplasmic 2 isoform X1 [K17332]
- NFATC3 (101285271): nuclear factor of activated T-cells, cytoplasmic 3 isoform X1 [K17333]
- GATA3 (101279087): trans-acting T-cell-specific transcription factor GATA-3 isoform X1 [K17895]
- PRKCQ (101276634): protein kinase C theta type isoform X2 [K18052; EC 2.7.11.13]
- NOTCH2 (101285038): neurogenic locus notch homolog protein 2 isoform X1 [K20994]
- NOTCH3 (101278097): neurogenic locus notch homolog protein 3 isoform X2 [K20995]
- JAG2 (101274706): protein jagged-2 isoform X4 [K21635]
